Cell cycle organisation > DNA replication > initiation > GINS DNA replication fork maintenance complex > component PSF1
Lactuca sativa, MapMan bin assignment (PLAZA 5.0)

Identifier: 13.2.2.5.1
Parent bin: Cell cycle organisation > DNA replication > initiation > GINS DNA replication fork maintenance complex

Genes assigned to this bin (1):
- Lsat_1_v5_gn_5_132400
